Two-component system - Citrobacter arsenatis
KEGG pathway cars02020
Organism: Citrobacter arsenatis (Prokaryotes > Bacteria > Enterobacteria > Citrobacter)
Derived from the reference map by orthology, which does not show that the pathway is active here.
Class: Environmental Information Processing > Signal transduction

[Interactions and regulation (reference wiring, genes placed by orthology)]
Orthophosphate is linked to phoR (relation type not given).
phoR activates phoB by phosphorylation.
phoB induces expression of phoA.
Nitrate/Nitrite is linked to narX and narQ (relation type not given).
narX activates narL by phosphorylation.
narL represses expression of frdA, E1B03_03305 [frdB], frdC and frdD.
narL induces expression of E1B03_13455 [narG]/E1B03_14860 [narG], narH, narI, fdnG, fdxH and fdnI.
narQ activates narP and narL by phosphorylation.
narP induces expression of fdnG, fdxH and fdnI.
Magnesium cation is linked to phoQ (relation type not given).
phoQ activates phoP by phosphorylation.
Polymyxin B is linked to phoQ (relation type not given).
Potassium cation is linked to envZ (relation type not given).
envZ activates ompR by phosphorylation.
ompR induces expression of ompC and ompF.
L-Fucose is linked to E1B03_06505 [fusK] (relation type not given).
E1B03_06505 [fusK] activates E1B03_06510 [fusR] by phosphorylation.
rstB activates rstA by phosphorylation.
cpxA activates cpxR by phosphorylation.
cpxR induces expression of degP and mzrA.
mzrA activates envZ.
creC activates creB by phosphorylation.
D-Glucose is linked to the complex of rcsC + rcsF (relation type not given).
The complex of rcsC + rcsF activates rcsD by phosphorylation.
rcsD activates the complex of rcsA + rcsB by phosphorylation.
sdiA activates uvrY.
csrA induces expression of barA.
barA activates uvrY by phosphorylation.
Fe3+ is linked to pmrB (relation type not given).
pmrB activates pmrA by phosphorylation.
pmrA induces expression of arnB.
Copper is linked to pcoS/silS/E1B03_07915 [cusS] (relation type not given).
pcoS/silS/E1B03_07915 [cusS] activates pcoR/silR/cusR by phosphorylation.
pcoR/silR/cusR induces expression of E1B03_07925 [cusC], silB and E1B03_07940 [cusA].
baeS activates baeR by phosphorylation.
baeR induces expression of acrD.
baeR represses expression of mdtA, mdtB and mdtC.
E1B03_20250 [evgS] activates evgA by phosphorylation.
Trimethylamine N-oxide is linked to torS (relation type not given).
torS activates torR by phosphorylation.
torR induces expression of torC, torA and torD.
L-Noradrenaline/L-Adrenaline activates qseC.
qseC activates qseB by phosphorylation.
qseB induces expression of lafA/E1B03_16375 [fliC], motA, flhD and flhC.
Potassium cation activates kdbD.
kdbD activates kdpE by phosphorylation.
kdpE induces expression of kdpA, kdpB, kdpC and kdpF.
Ubiquinone/Menaquinone/2-Demethylmenaquinone inhibits arcB.
arcB activates arcA by phosphorylation.
E1B03_20360 [tctE] activates tctD by phosphorylation.
tctD induces expression of E1B03_20375 [tctB].
glnD activates glnB.
glnB activates ntrB.
Acetoacetate is linked to atoS (relation type not given).
Zinc cation/Lead is linked to zraS (relation type not given).
zraS activates zraR by phosphorylation.
zraR induces expression of zraP.
Nitrogen is linked to ntrB (relation type not given).
pgtC activates pgtB.
pgtB activates pgtA by phosphorylation.
pgtA induces expression of pgtP.
L-Noradrenaline/L-Adrenaline is linked to qseC (relation type not given).
qseC indirectly activates qseE.
qseE activates the complex of glrR + rpoN by phosphorylation.
The complex of cheA/E1B03_20905 [cheA] + tar group (tar, tap, E1B03_03730 [tsr], E1B03_25050 [tar], E1B03_06310 [tap]) activates cheY and E1B03_16110 [cheB]/E1B03_20915 [cheB] by phosphorylation.
E1B03_16110 [cheB]/E1B03_20915 [cheB] inhibits tar group by demethylation.
cheR/E1B03_20910 [cheR] activates tar group by methylation.
Citrate is linked to dpiB (relation type not given).
dpiB activates dpiA by phosphorylation.
dpiA induces expression of citC, citD, E1B03_08250 [citE], citF, citX, E1B03_08235 [citG] and citT.
Fumarate is linked to dcuS (relation type not given).
dcuS activates dcuR by phosphorylation.
Tetrathionate is linked to E1B03_12220 [ttrS] (relation type not given).
yehT induces expression of btsT.

[Genes]
E1B03_13375: NAD-dependent malic enzyme [K00027; EC 1.1.1.38]
E1B03_20825: NAD-dependent malic enzyme [K00027; EC 1.1.1.38]
frdA (E1B03_03310): fumarate reductase (quinol) flavoprotein subunit [K00244; EC 1.3.5.1]
E1B03_03305: succinate dehydrogenase/fumarate reductase iron-sulfur subunit [K00245; EC 1.3.5.1]
frdC (E1B03_03300): fumarate reductase subunit FrdC [K00246]
frdD (E1B03_03295): fumarate reductase subunit FrdD [K00247]
E1B03_13455: nitrate reductase subunit alpha [K00370; EC 1.7.5.1, 1.7.99.-]
E1B03_14860: nitrate reductase subunit alpha [K00370; EC 1.7.5.1, 1.7.99.-]
narH (E1B03_13460): nitrate reductase subunit beta [K00371; EC 1.7.5.1, 1.7.99.-]
narH (E1B03_14855): nitrate reductase subunit beta [K00371; EC 1.7.5.1, 1.7.99.-]
narI (E1B03_13470): respiratory nitrate reductase subunit gamma [K00374; EC 1.7.5.1, 1.7.99.-]
narI (E1B03_14845): respiratory nitrate reductase subunit gamma [K00374; EC 1.7.5.1, 1.7.99.-]
cydX (E1B03_08845): cytochrome bd-I oxidase subunit CydX [K00424; EC 7.1.1.7]
appC (E1B03_06200): cytochrome bd-II oxidase subunit 1 [K00425; EC 7.1.1.7]
cydA (E1B03_08835): cytochrome bd-I ubiquinol oxidase subunit CydA [K00425; EC 7.1.1.7]
E1B03_13675: cytochrome ubiquinol oxidase subunit I [K00425; EC 7.1.1.7]
E1B03_06195: cytochrome d ubiquinol oxidase subunit II [K00426; EC 7.1.1.7]
E1B03_08840: cytochrome d ubiquinol oxidase subunit II [K00426; EC 7.1.1.7]
cydB (E1B03_13680): cytochrome d ubiquinol oxidase subunit II [K00426; EC 7.1.1.7]
cheR (E1B03_16115): protein-glutamate O-methyltransferase CheR [K00575; EC 2.1.1.80]
E1B03_20910: chemotaxis protein CheR [K00575; EC 2.1.1.80]
E1B03_13345: acetyl-CoA C-acetyltransferase [K00626; EC 2.3.1.9]
E1B03_18115: acetyl-CoA C-acetyltransferase [K00626; EC 2.3.1.9]
E1B03_21580: acetyl-CoA C-acetyltransferase [K00626; EC 2.3.1.9]
glnD (E1B03_05335): bifunctional uridylyltransferase/uridylyl-removing protein GlnD [K00990; EC 2.7.7.59]
atoD (E1B03_18100): acetate CoA-transferase subunit alpha [K01034; EC 2.8.3.8, 2.8.3.9]
E1B03_18105: CoA transferase subunit B [K01035; EC 2.8.3.8, 2.8.3.9]
E1B03_09025: putative acyl-CoA thioester hydrolase [K01051; EC 3.1.1.11]
phoA (E1B03_06590): alkaline phosphatase [K01077; EC 3.1.3.1]
glsA (E1B03_08795): glutaminase A [K01425; EC 3.5.1.2]
E1B03_13165: glutaminase [K01425; EC 3.5.1.2]
kdpF (E1B03_08610): potassium-transporting ATPase KdpF subunit [K01545]
kdpA (E1B03_08605): potassium-transporting ATPase potassium-binding subunit [K01546]
kdpB (E1B03_08600): K(+)-transporting ATPase subunit B [K01547; EC 7.2.2.6]
kdpC (E1B03_08595): potassium-transporting ATPase KdpC subunit [K01548]
citF (E1B03_08245): citrate lyase subunit alpha [K01643; EC 2.8.3.10]
E1B03_08250: citrate lyase subunit beta [K01644; EC 4.1.3.34]
citD (E1B03_08255): citrate lyase subunit gamma (acyl carrier protein) [K01646]
E1B03_01315: UDP-N-acetylglucosamine 2-epimerase (non-hydrolyzing) [K01791; EC 5.1.3.14]
citC (E1B03_08260): [citrate (pro-3S)-lyase] ligase [K01910; EC 6.2.1.22]
E1B03_01720: glutamate--ammonia ligase [K01915; EC 6.3.1.2]
pstS (E1B03_01040): phosphate ABC transporter substrate-binding protein PstS [K02040]
E1B03_18110: TIGR00366 family protein [K02106]
dnaA (E1B03_00960): chromosomal replication initiator protein [K02313]
flgM (E1B03_05795): negative regulator of flagellin synthesis FlgM [K02398]
flgM (E1B03_10475): negative regulator of flagellin synthesis FlgM [K02398]
flhC (E1B03_16155): flagellar transcriptional activator FlhC [K02402]
flhD (E1B03_16160): flagellar transcriptional activator FlhD [K02403]
lafA (E1B03_05875): lateral flagellin LafA [K02406]
E1B03_16375: flagellin FliC [K02406]
wecC (E1B03_01320): UDP-N-acetyl-D-mannosamine dehydrogenase [K02472; EC 1.1.1.336]
motA (E1B03_05910): chemotaxis protein MotA [K02556]
motA (E1B03_16150): chemotaxis protein MotA [K02556]
rpoN (E1B03_23525): RNA polymerase sigma-54 factor [K03092]
cheA (E1B03_16140): chemotaxis protein CheA [K03407; EC 2.7.13.3]
E1B03_20905: hybrid sensor histidine kinase/response regulator [K03407; EC 2.7.13.3]
E1B03_16110: chemotaxis response regulator protein-glutamate methylesterase [K03412; EC 3.1.1.61, 3.5.1.44]
E1B03_20915: chemotaxis protein CheB [K03412; EC 3.1.1.61, 3.5.1.44]
cheY (E1B03_16105): two-component system, chemotaxis family, chemotaxis protein CheY [K03413]
torC (E1B03_07870): pentaheme c-type cytochrome TorC [K03532]
torC (E1B03_17835): pentaheme c-type cytochrome TorC [K03532]
torD (E1B03_07880): molecular chaperone TorD [K03533]
torD (E1B03_17825): molecular chaperone TorD [K03533]
csrA (E1B03_20630): carbon storage regulator [K03563]
hyaC (E1B03_06220): Ni/Fe-hydrogenase 1 B-type cytochrome subunit [K03620]
glnB (E1B03_19745): nitrogen regulatory protein P-II 1 [K04751]
degP (E1B03_05315): serine endoprotease DegP [K04771; EC 3.4.21.107]
E1B03_03730: HAMP domain-containing protein [K05874]
tar (E1B03_16125): methyl-accepting chemotaxis protein II [K05875]
E1B03_25050: HAMP domain-containing protein [K05875]
E1B03_06310: HAMP domain-containing protein [K05877]
tap (E1B03_16120): methyl-accepting chemotaxis protein IV [K05877]
citX (E1B03_08240): citrate lyase holo-[acyl-carrier protein] synthase [K05964; EC 2.7.7.61]
E1B03_08235: triphosphoribosyl-dephospho-CoA synthase [K05966; EC 2.4.2.52]
rcsF (E1B03_05485): RcsF protein [K06080]
hyaB (E1B03_06225): Ni/Fe-hydrogenase large subunit [K06281; EC 1.12.99.6]
hybC (E1B03_22285): hydrogenase 2 large subunit [K06281; EC 1.12.99.6]
E1B03_06230: twin-arginine translocation signal domain-containing protein [K06282; EC 1.12.99.6]
hybO (E1B03_22300): hydrogenase 2 small subunit [K06282; EC 1.12.99.6]
msrP (E1B03_12885): methionine sulfoxide reductase catalytic subunit [K07147; EC 1.8.-.-]
msrP (E1B03_23810): methionine sulfoxide reductase catalytic subunit [K07147; EC 1.8.-.-]
E1B03_15195: molecular chaperone [K07346]
E1B03_15235: long polar fimbrial chaperone LpfB [K07346]
E1B03_17470: fimbrial chaperone [K07346]
phoR (E1B03_06665): phosphate regulon sensor histidine kinase PhoR [K07636; EC 2.7.13.3]
phoQ (E1B03_10870): two-component system sensor histidine kinase PhoQ [K07637; EC 2.7.13.3]
envZ (E1B03_24500): two-component system sensor histidine kinase EnvZ [K07638; EC 2.7.13.3]
rstB (E1B03_12765): two-component system sensor histidine kinase RstB [K07639; EC 2.7.13.3]
cpxA (E1B03_01950): envelope stress sensor histidine kinase CpxA [K07640; EC 2.7.13.3]
creC (E1B03_04515): two-component system sensor histidine kinase CreC [K07641; EC 2.7.13.3]
baeS (E1B03_17180): two-component system sensor histidine kinase BaeS [K07642; EC 2.7.13.3]
pmrB (E1B03_03080): two-component system sensor histidine kinase PmrB [K07643; EC 2.7.13.3]
pcoS (E1B03_00445): copper resistance membrane spanning protein PcoS [K07644; EC 2.7.13.3]
silS (E1B03_00485): copper/silver sensor histidine kinase SilS [K07644; EC 2.7.13.3]
E1B03_07915: Cu(+)/Ag(+) sensor histidine kinase [K07644; EC 2.7.13.3]
qseC (E1B03_22420): two-component system sensor histidine kinase QseC [K07645; EC 2.7.13.3]
kdbD (E1B03_08590): two-component system sensor histidine kinase KdbD [K07646; EC 2.7.13.3]
torS (E1B03_07855): TMAO reductase system sensor histidine kinase/response regulator TorS [K07647; EC 2.7.13.3]
arcB (E1B03_23560): aerobic respiration two-component sensor histidine kinase ArcB [K07648; EC 2.7.13.3]
E1B03_20360: sensor histidine kinase [K07649; EC 2.7.13.3]
phoB (E1B03_06660): two-component system, OmpR family, phosphate regulon response regulator PhoB [K07657]
ompR (E1B03_24505): two-component system, OmpR family, phosphate regulon response regulator OmpR [K07659]
phoP (E1B03_10875): two-component system, OmpR family, response regulator PhoP [K07660]
rstA (E1B03_12805): two-component system, OmpR family, response regulator RstA [K07661]
cpxR (E1B03_01955): two-component system, OmpR family, response regulator CpxR [K07662]
creB (E1B03_04510): two-component system, OmpR family, catabolic regulation response regulator CreB [K07663]
baeR (E1B03_17185): two-component system, OmpR family, response regulator BaeR [K07664]
pcoR (E1B03_00440): two-component system, OmpR family, copper resistance phosphate regulon response regulator CusR [K07665]
silR (E1B03_00490): two-component system, OmpR family, copper resistance phosphate regulon response regulator CusR [K07665]
cusR (E1B03_07920): two-component system, OmpR family, copper resistance phosphate regulon response regulator CusR [K07665]
qseB (E1B03_22415): two-component system, OmpR family, response regulator QseB [K07666]
kdpE (E1B03_08585): two-component system, OmpR family, KDP operon response regulator KdpE [K07667]
narX (E1B03_14875): nitrate/nitrite two-component system sensor histidine kinase NarX [K07673; EC 2.7.13.3]
narQ (E1B03_19305): nitrate/nitrite two-component system sensor histidine kinase NarQ [K07674; EC 2.7.13.3]
uhpB (E1B03_25970): signal transduction histidine-protein kinase/phosphatase UhpB [K07675; EC 2.7.13.3]
rcsD (E1B03_18075): phosphotransferase RcsD [K07676; EC 2.7.13.3]
rcsC (E1B03_18085): two-component system sensor histidine kinase RcsC [K07677; EC 2.7.13.3]
barA (E1B03_21215): two-component sensor histidine kinase BarA [K07678; EC 2.7.13.3]
E1B03_20250: transporter substrate-binding domain-containing protein [K07679; EC 2.7.13.3]
narL (E1B03_14880): two-component system, NarL family, nitrate/nitrite response regulator NarL [K07684]
narP (E1B03_17950): two-component system, NarL family, nitrate/nitrite response regulator NarP [K07685]
rcsB (E1B03_18080): two-component system, NarL family, captular synthesis response regulator RcsB [K07687]
fimZ (E1B03_07455): two-component system, NarL family, response regulator, fimbrial Z protein, FimZ [K07688]
uvrY (E1B03_16330): two-component system, NarL family, invasion response regulator UvrY [K07689]
evgA (E1B03_20255): two-component system, NarL family, response regulator EvgA [K07690]
dpiB (E1B03_08265): sensor histidine kinase DpiB [K07700; EC 2.7.13.3]
dcuS (E1B03_03155): two-component system sensor histidine kinase DcuS [K07701; EC 2.7.13.3]
dpiA (E1B03_08270): two-component system, CitB family, response regulator CitB [K07702]
dcuR (E1B03_03150): two-component system, CitB family, response regulator DcuR [K07703]
ntrB (E1B03_01710): nitrogen regulation protein NR(II) [K07708; EC 2.7.13.3]
zraS (E1B03_02450): two-component system sensor histidine kinase ZraS [K07709; EC 2.7.13.3]
atoS (E1B03_18090): two-component system sensor histidine kinase AtoS [K07710; EC 2.7.13.3]
qseE (E1B03_19760): two component system sensor histidine kinase QseE/GlrK [K07711; EC 2.7.13.3]
zraR (E1B03_02455): two-component system, NtrC family, response regulator HydG [K07713]
glrR (E1B03_19750): two-component system, NtrC family, response regulator GlrR [K07715]
pmrA (E1B03_03085): two-component system, OmpR family, response regulator BasR [K07771]
torR (E1B03_07865): two-component system, OmpR family, torCAD operon response regulator TorR [K07772]
arcA (E1B03_04525): two-component system, OmpR family, aerobic respiration control protein ArcA [K07773]
tctD (E1B03_20365): two-component system, OmpR family, response regulator TctD [K07774]
rcsA (E1B03_16495): LuxR family transcriptional regulator, capsular biosynthesis positive transcription factor [K07781]
sdiA (E1B03_16340): LuxR family transcriptional regulator, quorum-sensing system regulator SdiA [K07782]
uhpT (E1B03_25960): MFS transporter, OPA family, hexose phosphate transport protein UhpT [K07784]
E1B03_07940: CusA/CzcA family heavy metal efflux RND transporter [K07787]
mdtB (E1B03_17165): multidrug efflux pump [K07788]
mdtC (E1B03_17170): multidrug efflux pump [K07789]
E1B03_20375: tripartite tricarboxylate transporter TctB family protein [K07794]
E1B03_07925: efflux transporter outer membrane subunit [K07796]
silB (E1B03_00505): Cu(+)/Ag(+) efflux RND transporter periplasmic adaptor subunit SilB [K07798]
mdtA (E1B03_17160): membrane fusion protein, multidrug efflux system [K07799]
zraP (E1B03_02445): zinc resistance sensor\/chaperone ZraP [K07803]
arnB (E1B03_18220): UDP-4-amino-4-deoxy-L-arabinose aminotransferase [K07806; EC 2.6.1.87]
torA (E1B03_07875): trimethylamine-N-oxide reductase TorA [K07811; EC 1.7.2.3]
torA (E1B03_17830): trimethylamine-N-oxide reductase TorA [K07811; EC 1.7.2.3]
fdnG (E1B03_13415): formate dehydrogenase-N subunit alpha [K08348; EC 1.17.5.3]
fdxH (E1B03_13410): formate dehydrogenase-N, beta subunit [K08349]
fdnI (E1B03_13405): formate dehydrogenase-N, gamma subunit [K08350]
ttrA (E1B03_12205): tetrathionate reductase subunit A [K08357]
ttrC (E1B03_12210): tetrathionate reductase subunit C [K08359]
pgtB (E1B03_18820): two-component system sensor histidine kinase PgtB [K08475; EC 2.7.13.3]
pgtA (E1B03_18815): two-component system, NtrC family, phosphoglycerate transport system response regulator PgtA [K08476]
pgtC (E1B03_18825): phosphoglycerate transport regulatory protein PgtC [K08478]
ddpX (E1B03_13300): D-alanyl-D-alanine dipeptidase [K08641; EC 3.4.13.22]
ompC (E1B03_18070): outer membrane pore protein C [K09475]
ompF (E1B03_09785): outer membrane pore protein F [K09476]
citT (E1B03_08230): citrate:succinate antiporter [K09477]
gltI (E1B03_08405): glutamate/aspartate ABC transporter substrate-binding protein GltI [K10001]
gltK (E1B03_08395): glutamate/aspartate ABC transporter permease GltK [K10002]
gltJ (E1B03_08400): glutamate/aspartate ABC transporter permease GltJ [K10003]
gltL (E1B03_08390): glutamate/aspartate ABC transporter ATP binding protein GltL [K10004; EC 7.4.2.1]
crp (E1B03_24330): CRP/FNR family transcriptional regulator, cyclic AMP receptor protein [K10914]
pgtP (E1B03_18830): MFS transporter, OPA family, phosphoglycerate transporter protein [K11382]
E1B03_15085: TRAP transporter substrate-binding protein [K11688]
E1B03_03845: TRAP transporter small permease [K11689]
E1B03_03850: TRAP transporter large permease [K11690]
tolC (E1B03_22480): outer membrane channel protein TolC [K12340]
E1B03_12220: sensor histidine kinase [K13040; EC 2.7.13.3]
wzc (E1B03_17105): tyrosine-protein kinase Wzc [K16692; EC 2.7.10.3]
msrQ (E1B03_12880): methionine sulfoxide reductase heme-binding subunit [K17247]
msrQ (E1B03_23815): methionine sulfoxide reductase heme-binding subunit [K17247]
acrD (E1B03_19310): multidrug efflux pump [K18324]
E1B03_06505: MASE1 sensor histidine kinase [K20263; EC 2.7.13.3]
E1B03_06510: response regulator transcription factor [K20264]
cbdX (E1B03_06190): cytochrome bd-II oxidase subunit CbdX [K22501; EC 7.1.1.7]
btsT (E1B03_04245): pyruvate/proton symporter [K23676]
wzb (E1B03_17110): low molecular weight protein-tyrosine-phosphatase Wzb [K25307; EC 3.1.3.48]
mzrA (E1B03_22990): modulator protein MzrA [K25864]
yehT (E1B03_17535): two-component system, LytTR family, low-concentration pyruvate response regulator [K27883]
